DNA damage response > nucleotide excision repair (NER) > XPF-ERCC1 DNA repair endonuclease complex > endonuclease component XPF
Beta vulgaris, MapMan bin assignment (PLAZA 5.0)

Identifier: 14.6.4.1
Parent bin: DNA damage response > nucleotide excision repair (NER) > XPF-ERCC1 DNA repair endonuclease complex

Genes assigned to this bin (1):
- EL10Ac5g12260
